Organism: Phenylobacterium haematophilum. Proteins placed by automatic annotation (unreviewed entries).

Sub-pathway: (R)-pantoate from 3-methyl-2-oxobutanoate
Step 1 of 2: 3-methyl-2-oxobutanoate hydroxymethyltransferase (EC 2.1.2.11). Genes: panB (GGQ61_000566, A0A839ZVQ6)
  (6R)-5,10-methylene-5,6,7,8-tetrahydrofolate + 3-methyl-2-oxobutanoate + H2O = 2-dehydropantoate + (6S)-5,6,7,8-tetrahydrofolate [RHEA:11824]

Sub-pathway: beta-alanine from L-aspartate
Step 1 of 1: aspartate 1-decarboxylase (EC 4.1.1.11). Genes: panD (GGQ61_002938, A0A840A009)
  L-aspartate + H(+) = beta-alanine + CO2 [RHEA:19497]

Sub-pathway: (R)-pantothenate from (R)-pantoate and beta-alanine
Step 1 of 1: pantoate--beta-alanine ligase (AMP-forming) (EC 6.3.2.1). Genes: panC (GGQ61_001129, A0A839ZZ64)
  (R)-pantoate + beta-alanine + ATP = (R)-pantothenate + AMP + diphosphate + H(+) [RHEA:10912]

Pathway: (R)-pantothenate biosynthesis (cofactor biosynthesis) in Phenylobacterium haematophilum.
